AGORA2 Staphylococcus lentus ERR2221130: Cell wall biosynthesis
Organism: Staphylococcus lentus ERR2221130
78 reactions and 35 genes.

1. CDP-glycerol polyglycerophosphate glycerophosphotransferase
   N-Acetyl-beta-D-mannosaminyl-1,4-N-acetyl-D- glucosaminyldiphosphoundecaprenol + 45 CDPglycerol <=> 45 CMP + 45 proton + Prenol-45n teichoic acid  (cytosol)
   Genes: ERR2221130.contigs.RAST.CDS.1709 and (ERR2221130.contigs.RAST.CDS.1336 or ERR2221130.contigs.RAST.CDS.629 or ERR2221130.contigs.RAST.CDS.630)

2. D-alanine-polyphosphoribitol ligase
   45 D-alanine + 45 ATP + Prenol-45n teichoic acid => 45 AMP + 45 Water + 45 Diphosphate + Prenol-45n teichoic acid-alanine substituted  (cytosol)
   Genes: ERR2221130.contigs.RAST.CDS.1212 and ERR2221130.contigs.RAST.CDS.1214 and ERR2221130.contigs.RAST.CDS.1213 and ERR2221130.contigs.RAST.CDS.1215

3. Teichoic acid D-alanine substituted export
   Peptidoglycan polymer (n-1 subunits) + Prenol-45n teichoic acid-alanine substituted <=> glycerol teichoic acid (n=45), linked, D-ala substituted + Undecaprenyl phosphate  (cytosol)
   Genes: (ERR2221130.contigs.RAST.CDS.619 or ERR2221130.contigs.RAST.CDS.1869 or ERR2221130.contigs.RAST.CDS.1707) and (ERR2221130.contigs.RAST.CDS.1708 or ERR2221130.contigs.RAST.CDS.1870 or ERR2221130.contigs.RAST.CDS.621)

4. UDP-N-acetylglucosamine:undecaprenylphosphate N-acetylglucosamine -1-phosphate transferase, EC 2.7.8.33
   UDP-N-acetyl-alpha-D-glucosamine(2-) + Undecaprenyl phosphate => UMP + Undecaprenyl diphospho N-acetyl-glucosamine  (cytosol)
   Genes: ERR2221130.contigs.RAST.CDS.1611

5. Minor teichoic acid synthesis (n=30)
   Water + 30 UDP-N-acetyl-D-galactosamine(2-) + 30 UDPglucose <=> minor teichoic acid (acetylgalactosamine glucose phosphate, n=30) + 30 UDP + 30 UMP  (cytosol)

6. phospho-N-acetylmuramoyl-pentapeptide-transferase (gamma-glutamate), EC 2.7.8.13
   UDP-N-acetylmuramoyl-L-alanyl-gamma-D-glutamyl-L-lysyl-D-alanyl-D-alanine + Undecaprenyl phosphate => Undecaprenyl-diphospho-N-acetylmuramoyl-L-alanyl-gamma-D-glutamyl-L-lysyl-D-alanyl-D-alanine + UMP  (cytosol)
   Genes: ERR2221130.contigs.RAST.CDS.2434

7. UDP-N-acetylglucosamine-N-acetylmuramyl-(pentapeptide)pyrophosphoryl-undecaprenol N-acetylglucosamine transferase, EC 2.4.1.227
   Undecaprenyl-diphospho-N-acetylmuramoyl-L-alanyl-gamma-D-glutamyl-L-lysyl-D-alanyl-D-alanine + UDP-N-acetyl-alpha-D-glucosamine(2-) => proton + Undecaprenyl-diphospho-N-acetylmuramoyl-(N-acetylglucosamine)-L-alanyl-gamma-D-glutamyl-L-lysyl-D-alanyl-D-alanine + UDP  (cytosol)
   Genes: ERR2221130.contigs.RAST.CDS.700

8. glutamine synthetase (uaaGgla), EC 6.3.1.2
   ATP + Ammonium + Undecaprenyl-diphospho-N-acetylmuramoyl-(N-acetylglucosamine)-L-alanyl-gamma-D-glutamyl-L-lysyl-D-alanyl-D-alanine => ADP + proton + hydrogenphosphate + Undecaprenyl-diphospho-N-acetylmuramoyl-(N-acetylglucosamine)-L-alanyl-D-isoglutaminyl-L-lysyl-D-alanyl-D-alanine  (cytosol)
   Genes: ERR2221130.contigs.RAST.CDS.2606

9. phospho-N-acetylmuramoyl-pentapeptide-transferase (meso-2,6-diaminopimelate), EC 2.7.8.13
   Undecaprenyl phosphate + UDP-N-acetylmuramoyl-L-alanyl-D-glutamyl-meso-2,6-diaminopimeloyl-D-alanyl-D-alanine => Undecaprenyl-diphospho-N-acetylmuramoyl-L-alanyl-D-glutamyl-meso-2,6-diaminopimeloyl-D-alanyl-D-alanine + UMP  (cytosol)
   Genes: ERR2221130.contigs.RAST.CDS.2434

10. UDP-N-acetylglucosamine-N-acetylmuramyl-(pentapeptide)pyrophosphoryl-undecaprenol N-acetylglucosamine transferase, EC 2.4.1.227
   UDP-N-acetyl-alpha-D-glucosamine(2-) + Undecaprenyl-diphospho-N-acetylmuramoyl-L-alanyl-D-glutamyl-meso-2,6-diaminopimeloyl-D-alanyl-D-alanine => proton + Undecaprenyl-diphospho-N-acetylmuramoyl-(N-acetylglucosamine)-L-ala-D-glu-meso-2,6-diaminopimeloyl-D-ala-D-ala + UDP  (cytosol)
   Genes: ERR2221130.contigs.RAST.CDS.700

11. glutamine synthetase (uaagmda), EC 6.3.1.2
   ATP + Ammonium + Undecaprenyl-diphospho-N-acetylmuramoyl-(N-acetylglucosamine)-L-ala-D-glu-meso-2,6-diaminopimeloyl-D-ala-D-ala => ADP + proton + hydrogenphosphate + Undecaprenyl-diphospho-N-acetylmuramoyl-(N-acetylglucosamine)-L-alanyl-D-glutaminyl-meso-2,6-diaminopimeloyl-D-alanyl-D-alanine  (cytosol)
   Genes: ERR2221130.contigs.RAST.CDS.2606

12. Peptidoglycan subunit synthesis
   Peptidoglycan polymer (n-1 subunits) + proton + Undecaprenyl-diphospho-N-acetylmuramoyl-(N-acetylglucosamine)-L-ala-D-glu-meso-2,6-diaminopimeloyl-D-ala-D-ala => Peptidoglycan polymer (n subunits) + Carbon dioxide + Undecaprenyl diphosphate  (cytosol)
   Genes: ERR2221130.contigs.RAST.CDS.2739 or ERR2221130.contigs.RAST.CDS.1866 or ERR2221130.contigs.RAST.CDS.858

13. undecaprenyl-diphosphatase, EC 3.6.1.27
   Water + Undecaprenyl diphosphate => proton + hydrogenphosphate + Undecaprenyl phosphate  (cytosol)
   Genes: ERR2221130.contigs.RAST.CDS.499 or ERR2221130.contigs.RAST.CDS.1780

14. Teichoic acid glucose substituted export
   Peptidoglycan polymer (n-1 subunits) + Prenol-45n teichoic acid-glucose substituted <=> glycerol teichoic acid (n=45), linked, glucose substituted + Undecaprenyl phosphate  (cytosol)
   Genes: (ERR2221130.contigs.RAST.CDS.1708 or ERR2221130.contigs.RAST.CDS.621 or ERR2221130.contigs.RAST.CDS.1870) and (ERR2221130.contigs.RAST.CDS.1707 or ERR2221130.contigs.RAST.CDS.1869 or ERR2221130.contigs.RAST.CDS.619)

15. Teichoic acid unsubstituted export
   Peptidoglycan polymer (n-1 subunits) + Prenol-45n teichoic acid <=> glycerol teichoic acid (n=45), linked, unsubstituted + Undecaprenyl phosphate  (cytosol)
   Genes: (ERR2221130.contigs.RAST.CDS.1870 or ERR2221130.contigs.RAST.CDS.621 or ERR2221130.contigs.RAST.CDS.1708) and (ERR2221130.contigs.RAST.CDS.1707 or ERR2221130.contigs.RAST.CDS.1869 or ERR2221130.contigs.RAST.CDS.619)

16. Polyglycerol-phosphate alpha-glucosyltransferase
   Prenol-45n teichoic acid + 45 UDPglucose <=> 45 proton + Prenol-45n teichoic acid-glucose substituted + 45 UDP  (cytosol)
   Genes: ERR2221130.contigs.RAST.CDS.1185

17. glucosamine-1-phosphate N-acetyltransferase, EC 2.3.1.157
   Acetyl-CoA + D-Glucosamine 1-phosphate => N-Acetyl-D-glucosamine 1-phosphate + Coenzyme A + proton  (cytosol)
   Genes: ERR2221130.contigs.RAST.CDS.303 and ERR2221130.contigs.RAST.CDS.303

18. glutamine synthetase (uaaAgld), EC 6.3.1.2
   ATP + Ammonium + Undecaprenyl-diphospho-N-acetylmuramoyl-(N-acetylglucosamine)-L-alanyl-D-glutamyl-L-lysyl-D-alanyl-D-alanine => ADP + proton + hydrogenphosphate + Undecaprenyl-diphospho-N-acetylmuramoyl-(N-acetylglucosamine)-L-alanyl-D-glutaminyl-L-lysyl-D-alanyl-D-alanine  (cytosol)
   Genes: ERR2221130.contigs.RAST.CDS.2606

19. Hexadecanoyl(palmitoyl)-glycerol-3-phosphate O-acyltransferase
   Glycerol 3-phosphate + fa6coa,Iso-C16:0 CoA Isohexadecanoyl-CoA <=> 1-hexadecanoyl-sn-glycerol 3-phosphate + Coenzyme A  (cytosol)
   Genes: ERR2221130.contigs.RAST.CDS.2499 and ERR2221130.contigs.RAST.CDS.1646

20. isoheptadecanoyl-UDP-glucosyltransferase (monoglucosyl)
   1,2-Diisoheptadecanoyl-sn-glycerol + UDPglucose <=> proton + Monoglucosyl-1,2 diisoheptadecanoylglycerol + UDP  (cytosol)
   Genes: ERR2221130.contigs.RAST.CDS.1298

21. isoheptadecanoyl-UDP-glucosyltransferase (diglucosyl)
   Monoglucosyl-1,2 diisoheptadecanoylglycerol + UDPglucose <=> Diglucosyl-1,2 diisoheptadecanoylglycerol + proton + UDP  (cytosol)
   Genes: ERR2221130.contigs.RAST.CDS.1298

22. isoheptadecanoyl-lipoteichoic acid synthesis (n=24), linked, unsubstituted, EC 2.7.8.12
   24 CDPglycerol + Diglucosyl-1,2 diisoheptadecanoylglycerol <=> 24 CMP + 24 proton + Isoheptadecanoyllipoteichoic acid (n=24), linked, unsubstituted  (cytosol)
   Genes: ERR2221130.contigs.RAST.CDS.629 or ERR2221130.contigs.RAST.CDS.630 or ERR2221130.contigs.RAST.CDS.1336

23. Isoheptadecanoyl-lipoteichoic acid synthesis n=24 linked glucose substituted
   Isoheptadecanoyllipoteichoic acid (n=24), linked, unsubstituted + 24 UDPglucose <=> 24 proton + Isoheptadecanoyllipoteichoic acid (n=24), linked, glucose substituted + 24 UDP  (cytosol)
   Genes: ERR2221130.contigs.RAST.CDS.1185

24. Isoheptadecanoyl-lipoteichoic acid synthesis n=24 unlinked D-alanine substituted
   24 D-alanine + 24 ATP + Isoheptadecanoyllipoteichoic acid (n=24), linked, unsubstituted => 24 AMP + 24 Water + Isoheptadecanoyllipoteichoic acid (n=24), linked, D-alanine substituted + 24 Diphosphate  (cytosol)
   Genes: ERR2221130.contigs.RAST.CDS.1215

25. isoheptadecanoyl-lipoteichoic acid synthesis (n=24), linked, N-acetylglucosamine substituted, EC 2.7.8.-
   Isoheptadecanoyllipoteichoic acid (n=24), linked, unsubstituted + 24 UDP-N-acetyl-alpha-D-glucosamine(2-) <=> 24 proton + Isoheptadecanoyllipoteichoic acid (n=24), linked, N-acetyl-D-glucosamine + 24 UDP  (cytosol)
   Genes: ERR2221130.contigs.RAST.CDS.1611

26. isopentadecanoyl-UDP-glucosyltransferase (monoglucosyl)
   1,2-Diisopentadecanoyl-sn-glycerol + UDPglucose <=> proton + Monoglucosyl-1,2 diisopentadecanoylglycerol + UDP  (cytosol)
   Genes: ERR2221130.contigs.RAST.CDS.1298

27. isopentadecanoyl-UDP-glucosyltransferase (diglucosyl)
   Monoglucosyl-1,2 diisopentadecanoylglycerol + UDPglucose <=> Diglucosyl-1,2 diisopentadecanoylglycerol + proton + UDP  (cytosol)
   Genes: ERR2221130.contigs.RAST.CDS.1298

28. isopentadecanoyl-lipoteichoic acid synthesis (n=24), linked, unsubstituted, EC 2.7.8.12
   24 CDPglycerol + Diglucosyl-1,2 diisopentadecanoylglycerol <=> 24 CMP + 24 proton + Isopentadecanoyllipoteichoic acid (n=24), linked, unsubstituted  (cytosol)
   Genes: ERR2221130.contigs.RAST.CDS.630 or ERR2221130.contigs.RAST.CDS.629 or ERR2221130.contigs.RAST.CDS.1336

29. Isopentadecanoyl-lipoteichoic acid synthesis n=24 linked glucose substituted
   Isopentadecanoyllipoteichoic acid (n=24), linked, unsubstituted + 24 UDPglucose <=> 24 proton + Isopentadecanoyllipoteichoic acid (n=24), linked, glucose substituted + 24 UDP  (cytosol)
   Genes: ERR2221130.contigs.RAST.CDS.1185

30. Isopentadecanoyl-lipoteichoic acid synthesis n=24 unlinked D-alanine substituted
   24 D-alanine + 24 ATP + Isopentadecanoyllipoteichoic acid (n=24), linked, unsubstituted => 24 AMP + 24 Water + Isopentadecanoyllipoteichoic acid (n=24), linked, D-alanine substituted + 24 Diphosphate  (cytosol)
   Genes: ERR2221130.contigs.RAST.CDS.1215

31. isopentadecanoyl-lipoteichoic acid synthesis (n=24), linked, N-acetylglucosamine substituted, EC 2.7.8.-
   Isopentadecanoyllipoteichoic acid (n=24), linked, unsubstituted + 24 UDP-N-acetyl-alpha-D-glucosamine(2-) <=> 24 proton + Isopentadecanoyllipoteichoic acid (n=24), linked, N-acetyl-D-glucosamine + 24 UDP  (cytosol)
   Genes: ERR2221130.contigs.RAST.CDS.1611

32. isotetradecanoyl-UDP-glucosyltransferase (monoglucosyl)
   1,2-Diisotetradecanoyl-sn-glycerol + UDPglucose <=> proton + Monoglucosyl-1,2 diisotetradecanoylglycerol + UDP  (cytosol)
   Genes: ERR2221130.contigs.RAST.CDS.1298

33. isotetradecanoyl-UDP-glucosyltransferase (diglucosyl)
   Monoglucosyl-1,2 diisotetradecanoylglycerol + UDPglucose <=> Diglucosyl-1,2 diisotetradecanoylglycerol + proton + UDP  (cytosol)
   Genes: ERR2221130.contigs.RAST.CDS.1298

34. isotetradecanoyl-lipoteichoic acid synthesis (n=24), linked, unsubstituted, EC 2.7.8.12
   24 CDPglycerol + Diglucosyl-1,2 diisotetradecanoylglycerol <=> 24 CMP + 24 proton + Isotetradecanoyllipoteichoic acid (n=24), linked, unsubstituted  (cytosol)
   Genes: ERR2221130.contigs.RAST.CDS.1336 or ERR2221130.contigs.RAST.CDS.630 or ERR2221130.contigs.RAST.CDS.629

35. Isotetradecanoyl-lipoteichoic acid synthesis n=24 linked glucose substituted
   Isotetradecanoyllipoteichoic acid (n=24), linked, unsubstituted + 24 UDPglucose <=> 24 proton + Isotetradecanoyllipoteichoic acid (n=24), linked, glucose substituted + 24 UDP  (cytosol)
   Genes: ERR2221130.contigs.RAST.CDS.1185

36. Isotetradecanoyl-lipoteichoic acid synthesis n=24 unlinked D-alanine substituted
   24 D-alanine + 24 ATP + Isotetradecanoyllipoteichoic acid (n=24), linked, unsubstituted => 24 AMP + 24 Water + Isotetradecanoyllipoteichoic acid (n=24), linked, D-alanine substituted + 24 Diphosphate  (cytosol)
   Genes: ERR2221130.contigs.RAST.CDS.1215

37. isotetradecanoyl-lipoteichoic acid synthesis (n=24), linked, N-acetylglucosamine substituted, EC 2.7.8.-
   Isotetradecanoyllipoteichoic acid (n=24), linked, unsubstituted + 24 UDP-N-acetyl-alpha-D-glucosamine(2-) <=> 24 proton + Isotetradecanoyllipoteichoic acid (n=24), linked, N-acetyl-D-glucosamine + 24 UDP  (cytosol)
   Genes: ERR2221130.contigs.RAST.CDS.1611

38. isohexadecanoyl-UDP-glucosyltransferase (monoglucosyl)
   1,2-Diisohexadecanoyl-sn-glycerol + UDPglucose <=> proton + Monoglucosyl-1,2 diisohexadecanoylglycerol + UDP  (cytosol)
   Genes: ERR2221130.contigs.RAST.CDS.1298

39. isohexadecanoyl-UDP-glucosyltransferase (diglucosyl)
   Monoglucosyl-1,2 diisohexadecanoylglycerol + UDPglucose <=> Diglucosyl-1,2 diisohexadecanoylglycerol + proton + UDP  (cytosol)
   Genes: ERR2221130.contigs.RAST.CDS.1298

40. isohexadecanoyl-lipoteichoic acid synthesis (n=24), linked, unsubstituted, EC 2.7.8.12
   24 CDPglycerol + Diglucosyl-1,2 diisohexadecanoylglycerol <=> 24 CMP + 24 proton + Isohexadecanoyllipoteichoic acid (n=24), linked, unsubstituted  (cytosol)
   Genes: ERR2221130.contigs.RAST.CDS.629 or ERR2221130.contigs.RAST.CDS.630 or ERR2221130.contigs.RAST.CDS.1336

41. Isohexadecanoyl-lipoteichoic acid synthesis n=24 linked glucose substituted
   Isohexadecanoyllipoteichoic acid (n=24), linked, unsubstituted + 24 UDPglucose <=> 24 proton + Isohexadecanoyllipoteichoic acid (n=24), linked, glucose substituted + 24 UDP  (cytosol)
   Genes: ERR2221130.contigs.RAST.CDS.1185

42. Isohexadecanoyl-lipoteichoic acid synthesis n=24 unlinked D-alanine substituted
   24 D-alanine + 24 ATP + Isohexadecanoyllipoteichoic acid (n=24), linked, unsubstituted => 24 AMP + 24 Water + Isohexadecanoyllipoteichoic acid (n=24), linked, D-alanine substituted + 24 Diphosphate  (cytosol)
   Genes: ERR2221130.contigs.RAST.CDS.1215

43. isohexadecanoyl-lipoteichoic acid synthesis (n=24), linked, N-acetylglucosamine substituted, EC 2.7.8.-
   Isohexadecanoyllipoteichoic acid (n=24), linked, unsubstituted + 24 UDP-N-acetyl-alpha-D-glucosamine(2-) <=> 24 proton + Isohexadecanoyllipoteichoic acid (n=24), linked, N-acetyl-D-glucosamine + 24 UDP  (cytosol)
   Genes: ERR2221130.contigs.RAST.CDS.1611

44. Myristoyl-UDP-glucosyltransferase monoglucosyl
   1,2-Diacyl-sn-glycerol (ditetradecanoyl, n-C14:0) + UDPglucose <=> proton + Monoglucosyl-1,2 dimyristoylglycerol + UDP  (cytosol)
   Genes: ERR2221130.contigs.RAST.CDS.1298

45. Myristoyl-UDP-glucosyltransferase diglucosyl
   Monoglucosyl-1,2 dimyristoylglycerol + UDPglucose <=> Diglucosyl-1,2 dimyristoylglycerol + proton + UDP  (cytosol)
   Genes: ERR2221130.contigs.RAST.CDS.1298

46. myristoyl-lipoteichoic acid synthesis (n=24), linked, unsubstituted, EC 2.7.8.12
   24 CDPglycerol + Diglucosyl-1,2 dimyristoylglycerol <=> 24 CMP + 24 proton + Myristoyllipoteichoic acid (n=24), linked, unsubstituted  (cytosol)
   Genes: ERR2221130.contigs.RAST.CDS.1336 or ERR2221130.contigs.RAST.CDS.630 or ERR2221130.contigs.RAST.CDS.629

47. Myristoyl-lipoteichoic acid synthesis n=24 linked glucose substituted
   Myristoyllipoteichoic acid (n=24), linked, unsubstituted + 24 UDPglucose <=> 24 proton + Myristoyllipoteichoic acid (n=24), linked, glucose substituted + 24 UDP  (cytosol)
   Genes: ERR2221130.contigs.RAST.CDS.1185

48. Myristoyl-lipoteichoic acid synthesis n=24 unlinked D-alanine substituted
   24 D-alanine + 24 ATP + Myristoyllipoteichoic acid (n=24), linked, unsubstituted => 24 AMP + 24 Water + Myristoyllipoteichoic acid (n=24), linked, D-alanine substituted + 24 Diphosphate  (cytosol)
   Genes: ERR2221130.contigs.RAST.CDS.1215

49. myristoyl-lipoteichoic acid synthesis (n=24), linked, N-acetylglucosamine substituted, EC 2.7.8.-
   Myristoyllipoteichoic acid (n=24), linked, unsubstituted + 24 UDP-N-acetyl-alpha-D-glucosamine(2-) <=> 24 proton + Myristoyllipoteichoic acid (n=24), linked, N-acetyl-D-glucosamine + 24 UDP  (cytosol)
   Genes: ERR2221130.contigs.RAST.CDS.1611

50. phosphoglucosamine mutase, EC 5.4.2.10
   D-Glucosamine 1-phosphate <=> D-Glucosamine 6-phosphate  (cytosol)
   Genes: ERR2221130.contigs.RAST.CDS.1335 or ERR2221130.contigs.RAST.CDS.377

51. Palmitoyl-UDP-glucosyltransferase monoglucosyl
   1,2-Diacyl-sn-glycerol (dihexadecanoyl, n-C16:0) + UDPglucose <=> proton + Monoglucosyl-1,2 dipalmitoylglycerol + UDP  (cytosol)
   Genes: ERR2221130.contigs.RAST.CDS.1298

52. Palmitoyl-UDP-glucosyltransferase diglucosyl
   Monoglucosyl-1,2 dipalmitoylglycerol + UDPglucose <=> Diglucosyl-1,2 dipalmitoylglycerol + proton + UDP  (cytosol)
   Genes: ERR2221130.contigs.RAST.CDS.1298

53. palmitoyl-lipoteichoic acid synthesis (n=24), linked, unsubstituted, EC 2.7.8.12
   24 CDPglycerol + Diglucosyl-1,2 dipalmitoylglycerol <=> 24 CMP + 24 proton + Palmitoyllipoteichoic acid (n=24), linked, unsubstituted  (cytosol)
   Genes: ERR2221130.contigs.RAST.CDS.1336 or ERR2221130.contigs.RAST.CDS.630 or ERR2221130.contigs.RAST.CDS.629

54. Palmitoyl-lipoteichoic acid synthesis n=24 linked glucose substituted
   Palmitoyllipoteichoic acid (n=24), linked, unsubstituted + 24 UDPglucose <=> 24 proton + Palmitoyllipoteichoic acid (n=24), linked, glucose substituted + 24 UDP  (cytosol)
   Genes: ERR2221130.contigs.RAST.CDS.1185

55. Palmitoyl-lipoteichoic acid synthesis n=24 unlinked D-alanine substituted
   24 D-alanine + 24 ATP + Palmitoyllipoteichoic acid (n=24), linked, unsubstituted => 24 AMP + 24 Water + Palmitoyllipoteichoic acid (n=24), linked, D-alanine substituted + 24 Diphosphate  (cytosol)
   Genes: ERR2221130.contigs.RAST.CDS.1215

56. palmitoyl-lipoteichoic acid synthesis (n=24), linked, N-acetylglucosamine substituted, EC 2.7.8.-
   Palmitoyllipoteichoic acid (n=24), linked, unsubstituted + 24 UDP-N-acetyl-alpha-D-glucosamine(2-) <=> 24 proton + Palmitoyllipoteichoic acid (n=24), linked, N-acetyl-D-glucosamine + 24 UDP  (cytosol)
   Genes: ERR2221130.contigs.RAST.CDS.1611

57. Stearoyl-glycerol-3-phosphate O-acyltransferase
   Glycerol 3-phosphate + Stearoyl-CoA (n-C18:0CoA) => 1-octadecanoyl-sn-glycerol 3-phosphate + Coenzyme A  (cytosol)
   Genes: ERR2221130.contigs.RAST.CDS.2499 and ERR2221130.contigs.RAST.CDS.1646

58. Stearoyl-UDP-glucosyltransferase monoglucosyl
   1,2-Diacyl-sn-glycerol (dioctadecanoyl, n-C18:0) + UDPglucose => proton + Monoglucosyl-1,2 distearoylglycerol + UDP  (cytosol)
   Genes: ERR2221130.contigs.RAST.CDS.1298

59. Stearoyl-UDP-glucosyltransferase diglucosyl
   Monoglucosyl-1,2 distearoylglycerol + UDPglucose => Diglucosyl-1,2 distearoylglycerol + proton + UDP  (cytosol)
   Genes: ERR2221130.contigs.RAST.CDS.1298

60. stearoyl-lipoteichoic acid synthesis (n=24), linked, unsubstituted, EC 2.7.8.12
   24 CDPglycerol + Diglucosyl-1,2 distearoylglycerol <=> 24 CMP + 24 proton + Stearoyllipoteichoic acid (n=24), linked, unsubstituted  (cytosol)
   Genes: ERR2221130.contigs.RAST.CDS.1336 or ERR2221130.contigs.RAST.CDS.630 or ERR2221130.contigs.RAST.CDS.629

61. Stearoyl-lipoteichoic acsd synthesis n=24 linked glucose substituted
   Stearoyllipoteichoic acid (n=24), linked, unsubstituted + 24 UDPglucose <=> 24 proton + Stearoyllipoteichoic acid (n=24), linked, glucose substituted + 24 UDP  (cytosol)
   Genes: ERR2221130.contigs.RAST.CDS.1185

62. Stearoyl-lipoteichoic acid synthesis n=24 unlinked D-alanine substituted
   24 D-alanine + 24 ATP + Stearoyllipoteichoic acid (n=24), linked, unsubstituted => 24 AMP + 24 Water + 24 Diphosphate + Stearoyllipoteichoic acid (n=24), linked, D-alanine substituted  (cytosol)
   Genes: ERR2221130.contigs.RAST.CDS.1215

63. stearoyl-lipoteichoic acid synthesis (n=24), linked, N-acetylglucosamine substituted, EC 2.7.8.-
   Stearoyllipoteichoic acid (n=24), linked, unsubstituted + 24 UDP-N-acetyl-alpha-D-glucosamine(2-) <=> 24 proton + Stearoyllipoteichoic acid (n=24), linked, N-acetyl-D-glucosamine + 24 UDP  (cytosol)
   Genes: ERR2221130.contigs.RAST.CDS.1611

64. Tetradecanoyl-CoA(myristoyl)-glycerol-3-phosphate O-acyltransferase
   Glycerol 3-phosphate + Tetradecanoyl-CoA (n-C14:0CoA) <=> 1-tetradecanoyl-sn-glycerol 3-phosphate + Coenzyme A  (cytosol)
   Genes: ERR2221130.contigs.RAST.CDS.2499 and ERR2221130.contigs.RAST.CDS.1646

65. anteisopentadecanoyl-lipoteichoic acid synthesis (n=24), linked, unsubstituted, EC 2.7.8.12
   24 CDPglycerol + Diglucosyl-1,2 dianteisopentadecanoylglycerol <=> Anteisopentadecanoyllipoteichoic acid (n=24), linked, unsubstituted + 24 CMP + 24 proton  (cytosol)
   Genes: ERR2221130.contigs.RAST.CDS.629 or ERR2221130.contigs.RAST.CDS.630 or ERR2221130.contigs.RAST.CDS.1336

66. Anteisopentadecanoyl-lipoteichoic acid synthesis n=24 linked glucose substituted
   Anteisopentadecanoyllipoteichoic acid (n=24), linked, unsubstituted + 24 UDPglucose <=> Anteisopentadecanoyllipoteichoic acid (n=24), linked, glucose substituted + 24 proton + 24 UDP  (cytosol)
   Genes: ERR2221130.contigs.RAST.CDS.1185

67. Anteisopentadecanoyl-lipoteichoic acid synthesis n=24 unlinked D-alanine substituted
   Anteisopentadecanoyllipoteichoic acid (n=24), linked, unsubstituted + 24 D-alanine + 24 ATP => Anteisopentadecanoyllipoteichoic acid (n=24), linked, D-alanine substituted + 24 AMP + 24 Water + 24 Diphosphate  (cytosol)
   Genes: ERR2221130.contigs.RAST.CDS.1215

68. anteisopentadecanoyl-lipoteichoic acid synthesis (n=24), linked, N-acetylglucosamine substituted, EC 2.7.8.-
   Anteisopentadecanoyllipoteichoic acid (n=24), linked, unsubstituted + 24 UDP-N-acetyl-alpha-D-glucosamine(2-) <=> Anteisopentadecanoyllipoteichoic acid (n=24), linked, N-acetyl-D-glucosamine + 24 proton + 24 UDP  (cytosol)
   Genes: ERR2221130.contigs.RAST.CDS.1611

69. anteisoheptadecanoyl-lipoteichoic acid synthesis (n=24), linked, unsubstituted, EC 2.7.8.12
   24 CDPglycerol + Diglucosyl-1,2 dianteisoheptadecanoylglycerol <=> Anteisoheptadecanoyllipoteichoic acid (n=24), linked, unsubstituted + 24 CMP + 24 proton  (cytosol)
   Genes: ERR2221130.contigs.RAST.CDS.630 or ERR2221130.contigs.RAST.CDS.629 or ERR2221130.contigs.RAST.CDS.1336

70. Anteisoheptadecanoyl-lipoteichoic acid synthesis n=24 linked glucose substituted
   Anteisoheptadecanoyllipoteichoic acid (n=24), linked, unsubstituted + 24 UDPglucose <=> Anteisoheptadecanoyllipoteichoic acid (n=24), linked, glucose substituted + 24 proton + 24 UDP  (cytosol)
   Genes: ERR2221130.contigs.RAST.CDS.1185

71. Anteisoheptadecanoyl-lipoteichoic acid synthesis n=24 unlinked D-alanine substituted
   Anteisoheptadecanoyllipoteichoic acid (n=24), linked, unsubstituted + 24 D-alanine + 24 ATP => Anteisoheptadecanoyllipoteichoic acid (n=24), linked, D-alanine substituted + 24 AMP + 24 Water + 24 Diphosphate  (cytosol)
   Genes: ERR2221130.contigs.RAST.CDS.1215

72. anteisoheptadecanoyl-lipoteichoic acid synthesis (n=24), linked, N-acetylglucosamine substituted, EC 2.7.8.-
   Anteisoheptadecanoyllipoteichoic acid (n=24), linked, unsubstituted + 24 UDP-N-acetyl-alpha-D-glucosamine(2-) <=> Anteisoheptadecanoyllipoteichoic acid (n=24), linked, N-acetyl-D-glucosamine + 24 proton + 24 UDP  (cytosol)
   Genes: ERR2221130.contigs.RAST.CDS.1611

73. UDP-N-acetylenolpyruvoylglucosamine reductase, EC 1.1.1.158
   proton + Nicotinamide adenine dinucleotide phosphate - reduced + UDP-N-acetyl-3-O-(1-carboxyvinyl)-D-glucosamine => Nicotinamide adenine dinucleotide phosphate + UDP-N-acetylmuramate  (cytosol)
   Genes: ERR2221130.contigs.RAST.CDS.1601

74. UDP-N-acetylmuramoyl-L-alanine synthetase, EC 6.3.2.8
   L-alanine + ATP + UDP-N-acetylmuramate => ADP + proton + hydrogenphosphate + UDP-N-acetylmuramoyl-L-alanine  (cytosol)
   Genes: ERR2221130.contigs.RAST.CDS.848

75. UDP-N-acetylmuramoyl-L-alanyl-D-glutamate synthetase, EC 6.3.2.9
   ATP + D-Glutamate + UDP-N-acetylmuramoyl-L-alanine => ADP + proton + hydrogenphosphate + UDP-N-acetylmuramoyl-L-alanyl-D-glutamate  (cytosol)
   Genes: ERR2221130.contigs.RAST.CDS.2435

76. UDP-N-acetylmuramoyl-L-alanyl-D-glutamyl-meso-2,6-diaminopimelate synthetase, EC 6.3.2.13
   meso-2,6-Diaminoheptanedioate + ATP + UDP-N-acetylmuramoyl-L-alanyl-D-glutamate => ADP + proton + hydrogenphosphate + UDP-N-acetylmuramoyl-L-alanyl-D-gamma-glutamyl-meso-2,6-diaminopimelate  (cytosol)
   Genes: ERR2221130.contigs.RAST.CDS.2242

77. UDP-N-acetylmuramoyl-L-alanyl-D-glutamyl-meso-2,6-diaminopimeloyl-D-alanyl-D-alanine synthetase, EC 6.3.2.15
   D-Alanyl-D-alanine + ATP + UDP-N-acetylmuramoyl-L-alanyl-D-gamma-glutamyl-meso-2,6-diaminopimelate => ADP + proton + hydrogenphosphate + UDP-N-acetylmuramoyl-L-alanyl-D-glutamyl-meso-2,6-diaminopimeloyl-D-alanyl-D-alanine  (cytosol)

78. Undecaprenyl diphosphate synthase, EC 2.5.1.31
   Farnesyl diphosphate + 8 Isopentenyl diphosphate => 8 Diphosphate + Undecaprenyl diphosphate  (cytosol)
   Genes: ERR2221130.contigs.RAST.CDS.2533

Genes: ERR2221130.contigs.RAST.CDS.1611, ERR2221130.contigs.RAST.CDS.1212, ERR2221130.contigs.RAST.CDS.1214, ERR2221130.contigs.RAST.CDS.1213, ERR2221130.contigs.RAST.CDS.1215, ERR2221130.contigs.RAST.CDS.1709, ERR2221130.contigs.RAST.CDS.1336, ERR2221130.contigs.RAST.CDS.629, ERR2221130.contigs.RAST.CDS.630, ERR2221130.contigs.RAST.CDS.303, ERR2221130.contigs.RAST.CDS.2606, ERR2221130.contigs.RAST.CDS.2499, ERR2221130.contigs.RAST.CDS.1646, ERR2221130.contigs.RAST.CDS.1298, ERR2221130.contigs.RAST.CDS.2434, ERR2221130.contigs.RAST.CDS.2739, ERR2221130.contigs.RAST.CDS.1866, ERR2221130.contigs.RAST.CDS.858, ERR2221130.contigs.RAST.CDS.1335, ERR2221130.contigs.RAST.CDS.377, ERR2221130.contigs.RAST.CDS.1185, ERR2221130.contigs.RAST.CDS.619, ERR2221130.contigs.RAST.CDS.1869, ERR2221130.contigs.RAST.CDS.1707, ERR2221130.contigs.RAST.CDS.1708, ERR2221130.contigs.RAST.CDS.1870, ERR2221130.contigs.RAST.CDS.621, ERR2221130.contigs.RAST.CDS.2242, ERR2221130.contigs.RAST.CDS.700, ERR2221130.contigs.RAST.CDS.2435, ERR2221130.contigs.RAST.CDS.848, ERR2221130.contigs.RAST.CDS.1601, ERR2221130.contigs.RAST.CDS.499, ERR2221130.contigs.RAST.CDS.1780, ERR2221130.contigs.RAST.CDS.2533